DNA replication in Solitalea canadensis DSM 3403

Class: Genetic information processing. Proteins placed by automatic annotation (unreviewed entries).

Member: ribonucleoside-diphosphate reductase (EC 1.17.4.1). Genes: Solca_0728 (H8KPF4), Solca_0729 (H8KPF5)
  a 2'-deoxyribonucleoside 5'-diphosphate + [thioredoxin]-disulfide + H2O = a ribonucleoside 5'-diphosphate + [thioredoxin]-dithiol [RHEA:23252]
Other members. Genes: Solca_3889 (H8KLJ9)
